MapMan bin: Cell division > cytokinesis > phragmoplast microtubule organization > microtubule plus-end-tracking protein (EB1)
Species: Solanum lycopersicum
Database: MapMan bin assignment (MapMan store resource 539)
Identifier: 13.4.3.1
Parent bin: Cell division > cytokinesis > phragmoplast microtubule organization

Genes assigned to this bin (2):
- LOC101248633 (microtubule-associated protein RP/EB family member 1C)
- LOC101264612 (microtubule-associated protein RP/EB family member 1B)
